Protein biosynthesis > organelle machinery > mitochondrial ribosome > large ribosomal subunit proteome > component mtRPL4
Populus trichocarpa, MapMan bin assignment (PLAZA 5.0)

Identifier: 17.7.1.1.5
Parent bin: Protein biosynthesis > organelle machinery > mitochondrial ribosome > large ribosomal subunit proteome

Genes assigned to this bin (1):
- LOC18097326 (uncharacterized LOC18097326)
